# Thhalv10023390m.g targets

Organism: Eutrema salsugineum
Source: PlantRegMap
Method: promoter scan with the factor's binding motif, no further support

Genes with the motif in their promoter (317):
Thhalv10000066m.g, Thhalv10000096m.g, Thhalv10000112m.g, Thhalv10000130m.g, Thhalv10000156m.g, Thhalv10000425m.g, Thhalv10000492m.g, Thhalv10000494m.g, Thhalv10000527m.g, Thhalv10000601m.g, Thhalv10000636m.g, Thhalv10000651m.g, Thhalv10000716m.g, Thhalv10000726m.g, Thhalv10000840m.g, Thhalv10000868m.g, Thhalv10000897m.g, Thhalv10000944m.g, Thhalv10000994m.g, Thhalv10001137m.g, Thhalv10001163m.g, Thhalv10001229m.g, Thhalv10001257m.g, Thhalv10001259m.g, Thhalv10001307m.g,
Thhalv10001486m.g, Thhalv10001649m.g, Thhalv10001659m.g, Thhalv10002058m.g, Thhalv10002195m.g, Thhalv10002423m.g, Thhalv10002452m.g, Thhalv10002555m.g, Thhalv10002613m.g, Thhalv10002661m.g, Thhalv10002841m.g, Thhalv10002904m.g, Thhalv10002906m.g, Thhalv10003061m.g, Thhalv10003194m.g, Thhalv10003401m.g, Thhalv10003642m.g, Thhalv10003787m.g, Thhalv10003835m.g, Thhalv10004012m.g, Thhalv10004025m.g, Thhalv10004371m.g, Thhalv10004477m.g, Thhalv10004576m.g, Thhalv10004662m.g,
Thhalv10004692m.g, Thhalv10004851m.g, Thhalv10005203m.g, Thhalv10005443m.g, Thhalv10005495m.g, Thhalv10005569m.g, Thhalv10005678m.g, Thhalv10005803m.g, Thhalv10005828m.g, Thhalv10005863m.g, Thhalv10005881m.g, Thhalv10006076m.g, Thhalv10006082m.g, Thhalv10006084m.g, Thhalv10006182m.g, Thhalv10006270m.g, Thhalv10006319m.g, Thhalv10006426m.g, Thhalv10006503m.g, Thhalv10006804m.g, Thhalv10006868m.g, Thhalv10006958m.g, Thhalv10007162m.g, Thhalv10007309m.g, Thhalv10007372m.g,
Thhalv10007478m.g, Thhalv10007532m.g, Thhalv10007696m.g, Thhalv10007918m.g, Thhalv10007931m.g, Thhalv10008133m.g, Thhalv10008335m.g, Thhalv10008409m.g, Thhalv10008486m.g, Thhalv10008495m.g, Thhalv10008530m.g, Thhalv10008643m.g, Thhalv10008716m.g, Thhalv10008736m.g, Thhalv10008750m.g, Thhalv10008830m.g, Thhalv10008869m.g, Thhalv10008881m.g, Thhalv10008884m.g, Thhalv10009029m.g, Thhalv10009070m.g, Thhalv10009310m.g, Thhalv10009372m.g, Thhalv10009445m.g, Thhalv10009551m.g,
Thhalv10009673m.g, Thhalv10009805m.g, Thhalv10009982m.g, Thhalv10010008m.g, Thhalv10010115m.g, Thhalv10010225m.g, Thhalv10010237m.g, Thhalv10010256m.g, Thhalv10010265m.g, Thhalv10010271m.g, Thhalv10010288m.g, Thhalv10010308m.g, Thhalv10010439m.g, Thhalv10010464m.g, Thhalv10010533m.g, Thhalv10010541m.g, Thhalv10010645m.g, Thhalv10010796m.g, Thhalv10010925m.g, Thhalv10011002m.g, Thhalv10011065m.g, Thhalv10011211m.g, Thhalv10011215m.g, Thhalv10011230m.g, Thhalv10011262m.g,
Thhalv10011374m.g, Thhalv10011583m.g, Thhalv10011732m.g, Thhalv10011756m.g, Thhalv10011956m.g, Thhalv10012015m.g, Thhalv10012109m.g, Thhalv10012162m.g, Thhalv10012182m.g, Thhalv10012306m.g, Thhalv10012459m.g, Thhalv10012519m.g, Thhalv10012580m.g, Thhalv10013134m.g, Thhalv10013149m.g, Thhalv10013271m.g, Thhalv10013359m.g, Thhalv10013684m.g, Thhalv10013809m.g, Thhalv10013813m.g, Thhalv10013842m.g, Thhalv10014077m.g, Thhalv10014170m.g, Thhalv10014220m.g, Thhalv10014434m.g,
Thhalv10014540m.g, Thhalv10014786m.g, Thhalv10014994m.g, Thhalv10015162m.g, Thhalv10015258m.g, Thhalv10015419m.g, Thhalv10015473m.g, Thhalv10015495m.g, Thhalv10015588m.g, Thhalv10015725m.g, Thhalv10016050m.g, Thhalv10016168m.g, Thhalv10016252m.g, Thhalv10016377m.g, Thhalv10016472m.g, Thhalv10016513m.g, Thhalv10016604m.g, Thhalv10016655m.g, Thhalv10016694m.g, Thhalv10016717m.g, Thhalv10016760m.g, Thhalv10016844m.g, Thhalv10016848m.g, Thhalv10016914m.g, Thhalv10017215m.g,
Thhalv10017390m.g, Thhalv10017618m.g, Thhalv10017629m.g, Thhalv10017809m.g, Thhalv10017929m.g, Thhalv10017997m.g, Thhalv10018035m.g, Thhalv10018105m.g, Thhalv10018240m.g, Thhalv10018318m.g, Thhalv10018387m.g, Thhalv10018444m.g, Thhalv10018694m.g, Thhalv10018778m.g, Thhalv10018780m.g, Thhalv10018807m.g, Thhalv10018979m.g, Thhalv10019106m.g, Thhalv10019107m.g, Thhalv10019178m.g, Thhalv10019230m.g, Thhalv10019273m.g, Thhalv10019432m.g, Thhalv10019435m.g, Thhalv10019478m.g,
Thhalv10019504m.g, Thhalv10019553m.g, Thhalv10019582m.g, Thhalv10019627m.g, Thhalv10019738m.g, Thhalv10020137m.g, Thhalv10020559m.g, Thhalv10020690m.g, Thhalv10020750m.g, Thhalv10020751m.g, Thhalv10020844m.g, Thhalv10020862m.g, Thhalv10020871m.g, Thhalv10020876m.g, Thhalv10020917m.g, Thhalv10021044m.g, Thhalv10021169m.g, Thhalv10021227m.g, Thhalv10021309m.g, Thhalv10021426m.g, Thhalv10021448m.g, Thhalv10021495m.g, Thhalv10021508m.g, Thhalv10021588m.g, Thhalv10021611m.g,
Thhalv10021914m.g, Thhalv10021978m.g, Thhalv10022008m.g, Thhalv10022151m.g, Thhalv10022530m.g, Thhalv10022543m.g, Thhalv10022703m.g, Thhalv10022742m.g, Thhalv10022752m.g, Thhalv10022795m.g, Thhalv10022909m.g, Thhalv10022957m.g, Thhalv10022994m.g, Thhalv10023088m.g, Thhalv10023230m.g, Thhalv10023246m.g, Thhalv10023255m.g, Thhalv10023293m.g, Thhalv10023360m.g, Thhalv10023540m.g, Thhalv10023665m.g, Thhalv10023749m.g, Thhalv10023820m.g, Thhalv10023938m.g, Thhalv10023952m.g,
Thhalv10023973m.g, Thhalv10024032m.g, Thhalv10024080m.g, Thhalv10024164m.g, Thhalv10024211m.g, Thhalv10024294m.g, Thhalv10024295m.g, Thhalv10024606m.g, Thhalv10024631m.g, Thhalv10024752m.g, Thhalv10024874m.g, Thhalv10024894m.g, Thhalv10024960m.g, Thhalv10025235m.g, Thhalv10025283m.g, Thhalv10025302m.g, Thhalv10025479m.g, Thhalv10025660m.g, Thhalv10025685m.g, Thhalv10025754m.g, Thhalv10025755m.g, Thhalv10025816m.g, Thhalv10026060m.g, Thhalv10026152m.g, Thhalv10026290m.g,
Thhalv10026331m.g, Thhalv10026362m.g, Thhalv10026456m.g, Thhalv10026614m.g, Thhalv10026635m.g, Thhalv10026723m.g, Thhalv10026849m.g, Thhalv10027077m.g, Thhalv10027095m.g, Thhalv10027224m.g, Thhalv10027471m.g, Thhalv10027495m.g, Thhalv10027543m.g, Thhalv10027673m.g, Thhalv10027773m.g, Thhalv10027847m.g, Thhalv10027870m.g, Thhalv10027882m.g, Thhalv10027952m.g, Thhalv10027981m.g, Thhalv10027984m.g, Thhalv10028080m.g, Thhalv10028092m.g, Thhalv10028121m.g, Thhalv10028145m.g,
Thhalv10028324m.g, Thhalv10028419m.g, Thhalv10028485m.g, Thhalv10028491m.g, Thhalv10028559m.g, Thhalv10028732m.g, Thhalv10028823m.g, Thhalv10028870m.g, Thhalv10028960m.g, Thhalv10029000m.g, Thhalv10029078m.g, Thhalv10029091m.g, Thhalv10029106m.g, Thhalv10029249m.g, Thhalv10029300m.g, Thhalv10029389m.g, Thhalv10029467m.g
